Organism: Tarenaya hassleriana
Source: MapMan bin assignment (PLAZA 5.0)

Component ALY (4):
THA.LOC104802553 THA.LOC104818705 THA.LOC104821714 THA.LOC104821767

Component TCX5/6 (4):
THA.LOC104804023, THA.LOC104814714, THA.LOC104818134, THA.LOC104820052

E2F-DP dimer (11):
THA.LOC104826440 THA.LOC104813196 THA.LOC104807108 THA.LOC104823257 THA.LOC104799748 THA.LOC104810932 THA.LOC104816281 THA.LOC104826915 THA.LOC104799561 THA.LOC104804483 THA.LOC104816350

MapMan bin: Cell cycle organisation > cell cycle control > regulation > MuvB/DREAM regulatory complexes
Identifier: 13.1.2.1
Parent bin: Cell cycle organisation > cell cycle control > regulation
Child terms with annotated genes: Cell cycle organisation > cell cycle control > regulation > MuvB/DREAM regulatory complexes > component ALY (4); Cell cycle organisation > cell cycle control > regulation > MuvB/DREAM regulatory complexes > component TCX5/6 (4); Cell cycle organisation > cell cycle control > regulation > MuvB/DREAM regulatory complexes > E2F-DP dimer (11)
